MapMan bin: Chromatin organisation > chromatin structure > DNA wrapping
Species: Vaccinium macrocarpon
Database: MapMan bin assignment (PLAZA 5.0)
Identifier: 12.1.1
Parent bin: Chromatin organisation > chromatin structure
Child terms with annotated genes: Chromatin organisation > chromatin structure > DNA wrapping > histone (H2A) (18); Chromatin organisation > chromatin structure > DNA wrapping > histone (H2B) (4); Chromatin organisation > chromatin structure > DNA wrapping > histone (H3) (6); Chromatin organisation > chromatin structure > DNA wrapping > histone (H4) (2)

Chromatin organisation > chromatin structure > DNA wrapping > histone (H2A) (18):
- vmacro09752
- vmacro20127
- vmacro02522
- vmacro22725
- vmacro16930
- vmacro14882
- vmacro05045
- vmacro11774
- vmacro14510
- vmacro02521
- vmacro22726
- vmacro02523
- vmacro08994
- vmacro03103
- vmacro22758
- vmacro08672
- vmacro02621
- vmacro20643

Chromatin organisation > chromatin structure > DNA wrapping > histone (H2B) (4):
- vmacro03095
- vmacro03099
- vmacro03106
- vmacro03247

Chromatin organisation > chromatin structure > DNA wrapping > histone (H3) (6):
- vmacro21294
- vmacro21706
- vmacro03898
- vmacro04715
- vmacro04713
- vmacro18580

Chromatin organisation > chromatin structure > DNA wrapping > histone (H4) (2):
vmacro03098, vmacro03136
